Amigo2
Organism: Mus musculus (translated from human by orthology)
Identifier: Q80ZD9
Protein name: Amphoterin-induced protein 2

Regulation collected from pathway and interaction resources:
1. Ntm (Neurotrimin) acts on Amigo2 [Cellinker; PMID 32589946]
2. Ar (Androgen receptor) regulates transcription of Amigo2 [HTRIdb; PMID 20610535]
3. Foxp3 (Forkhead box protein P3) regulates transcription of Amigo2 [HTRIdb; PMID 20554955]
4. Rela (Transcription factor p65) induces transcription of Amigo2 [HTRI, HTRIdb, DoRothEA confidence D; PMID 18226221]
5. Binding partners, no direction known: Cacna1a [InnateDB, Lit-BM-17; PMID 21078624]